Arginine and proline metabolism in Brachybacterium massiliense mt5
Subsystem of EMBL GEMs Brachybacterium massiliense mt5, a genome-scale metabolic model of Brachybacterium massiliense mt5. It holds 24 reactions and 20 genes.
The model file names no subsystems; reactions are grouped by the subsystem or pathway that their identifiers have in BiGG, VMH, KEGG or MetaCyc, so a group may be only a fragment of its pathway.

1. Acetylornithine transaminase (ACOTA), EC 2.6.1.11
   N2-Acetyl-L-ornithine + 2-Oxoglutarate <-> N-Acetyl-L-glutamate 5-semialdehyde + L-Glutamate  (cytosol)
   Genes: WP_087484317.1

2. N-acetyl-g-glutamyl-phosphate reductase (AGPR), EC 1.2.1.38
   N-Acetyl-L-glutamate 5-semialdehyde + NADP+ + Phosphate <-> N-Acetyl-L-glutamyl 5-phosphate + H+ + NADPH  (cytosol)
   Genes: WP_087484314.1

3. N-acetylornithine deacetylase (NACODA)
   N-Acetyl-L-glutamate 5-semialdehyde + H2O -> Acetate + L-Glutamate 5-semialdehyde  (cytosol)

4. L-glutamate 5-semialdehyde dehydratase (spontaneous) (G5SADs)
   L-Glutamate 5-semialdehyde -> 1-Pyrroline-5-carboxylate + H+ + H2O  (cytosol)
   Genes: none (spontaneous)

5. 1-pyrroline-5-carboxylate dehydrogenase (P5CD), EC 1.5.1.12
   1-Pyrroline-5-carboxylate + 2 H2O + NAD+ -> L-Glutamate + H+ + NADH  (cytosol)
   Genes: WP_087485328.1

6. N-acetylglutamate synthase (ACGS), EC 2.3.1.1
   Acetyl-CoA + L-Glutamate -> N-Acetyl-L-glutamate + CoA + H+  (cytosol)
   Genes: WP_087483364.1 or WP_087484315.1

7. Acetylglutamate kinase (ACGK), EC 2.7.2.8
   N-Acetyl-L-glutamate + ATP -> N-Acetyl-L-glutamyl 5-phosphate + ADP  (cytosol)
   Genes: WP_087484316.1

8. Glutamate 5-kinase (GLU5K), EC 2.7.2.11
   ATP + L-Glutamate -> ADP + L-Glutamate 5-phosphate  (cytosol)
   Genes: WP_087485398.1

9. Glutamate-5-semialdehyde dehydrogenase (G5SD), EC 1.2.1.41
   L-Glutamate 5-phosphate + H+ + NADPH -> L-Glutamate 5-semialdehyde + NADP+ + Phosphate  (cytosol)
   Genes: WP_087485397.1

10. Glutamate 5 semialdehyde dehydrogenase (G5SD2), EC 1.2.1.41
   L-Glutamate 5-phosphate + H+ + NADH -> L-Glutamate 5-semialdehyde + NAD+ + Phosphate  (cytosol)
   Genes: WP_087485397.1

11. Pyrroline-5-carboxylate reductase (P5CR), EC 1.5.1.2
   1-Pyrroline-5-carboxylate + 2 H+ + NADPH -> NADP+ + L-Proline  (cytosol)
   Genes: WP_087484064.1

12. Proline dehydrogenase (PROD2), EC 1.5.99.8
   FAD + L-Proline -> 1-Pyrroline-5-carboxylate + FADH2 + H+  (cytosol)
   Genes: WP_087485328.1

13. Pyrroline-5-carboxylate reductase(nadh) (P5CRx), EC 1.5.99.8
   1-Pyrroline-5-carboxylate + 2 H+ + NADH -> NAD+ + L-Proline  (cytosol)
   Genes: WP_087484064.1

14. Aminopeptidase (pro-gly) (AMPTASEPG)
   H2O + L-Prolinylglycine -> Glycine + L-Proline  (cytosol)
   Genes: WP_087485248.1

15. Carbamoyl-phosphate synthase (glutamine-hydrolysing) (CBPS), EC 6.3.5.5
   2 ATP + L-Glutamine + H2O + Bicarbonate -> 2 ADP + Carbamoyl phosphate + L-Glutamate + 2 H+ + Phosphate  (cytosol)
   Genes: WP_087485090.1 or WP_087485091.1

16. Ornithine carbamoyltransferase (OCBT), EC 2.1.3.3
   Carbamoyl phosphate + Ornithine <-> L-Citrulline + H+ + Phosphate  (cytosol)
   Genes: WP_087484318.1

17. Argininosuccinate synthase (ARGSS), EC 6.3.4.5
   L-Aspartate + ATP + L-Citrulline -> AMP + N(omega)-(L-Arginino)succinate + H+ + Diphosphate  (cytosol)
   Genes: WP_087484320.1

18. Argininosuccinate lyase (ARGSL), EC 4.3.2.1
   N(omega)-(L-Arginino)succinate <-> L-Arginine + Fumarate  (cytosol)
   Genes: WP_087484321.1 or WP_087484325.1

19. Ornithine cyclodeaminase (ORNCD), EC 4.3.1.12
   Ornithine -> Ammonium + L-Proline  (cytosol)
   Genes: WP_087484719.1

20. Putrescine Transaminase (PTRCTA), EC 2.6.1.82
   2-Oxoglutarate + Putrescine -> 4-Aminobutanal + L-Glutamate  (cytosol)

21. Aminobutyraldehyde dehydrogenase (ABUTD), EC 1.2.1.3
   4-Aminobutanal + H2O + NAD+ -> 4-Aminobutanoate + 2 H+ + NADH  (cytosol)
   Genes: WP_087483777.1

22. 4-aminobutyrate transaminase (ABTA), EC 2.6.1.19
   4-Aminobutanoate + 2-Oxoglutarate -> L-Glutamate + Succinic semialdehyde  (cytosol)

23. Succinate-semialdehyde dehydrogenase (NAD) (SSALx), EC 1.2.1.24
   H2O + NAD+ + Succinic semialdehyde -> 2 H+ + NADH + Succinate  (cytosol)
   Genes: WP_087483855.1 or WP_087485149.1

24. Succinate-semialdehyde dehydrogenase (NADP) (SSALy), EC 1.2.1.79
   H2O + NADP+ + Succinic semialdehyde -> 2 H+ + NADPH + Succinate  (cytosol)
   Genes: WP_087483855.1 or WP_087485149.1